Menaquinone biosynthesis in Herbidospora solisilvae

Class: Quinol/quinone metabolism. Proteins placed by automatic annotation (unreviewed entries).

Sub-pathway: menaquinol from 1,4-dihydroxy-2-naphthoate
Step 1 of 2: 1,4-dihydroxy-2-naphthoate polyprenyltransferase (EC 2.5.1.74). Genes: menA (GT755_16275, A0A7C9J317)
  an all-trans-polyprenyl diphosphate + 1,4-dihydroxy-2-naphthoate + H(+) = a 2-demethylmenaquinol + CO2 + diphosphate [RHEA:26478]
Step 2 of 2: demethylmenaquinone methyltransferase (EC 2.1.1.163). Genes: menG (GT755_13015, A0A7C9J2N5)
  a 2-demethylmenaquinol + S-adenosyl-L-methionine = a menaquinol + S-adenosyl-L-homocysteine + H(+) [RHEA:42640]

Not placed at a step:
Member: o-succinylbenzoate synthase (EC 4.2.1.113). Genes: menC (GT755_01440, A0A7C9J9E7)
  (1R,6R)-6-hydroxy-2-succinyl-cyclohexa-2,4-diene-1-carboxylate = 2-succinylbenzoate + H2O [RHEA:10196]
Member: 2-succinyl-5-enolpyruvyl-6-hydroxy-3-cyclohexene-1-carboxylic-acid synthase (EC 2.2.1.9). Genes: menD (GT755_01435, A0A7C9JBA2), menD (GT755_33220, A0A7C9JG92)
  isochorismate + 2-oxoglutarate + H(+) = 5-enolpyruvoyl-6-hydroxy-2-succinyl-cyclohex-3-ene-1-carboxylate + CO2 [RHEA:25593]
Member: 1,4-dihydroxy-2-naphthoyl-CoA synthase (EC 4.1.3.36). Genes: menB (GT755_33225, A0A7C9J7I6)
  2-succinylbenzoyl-CoA + H(+) = 1,4-dihydroxy-2-naphthoyl-CoA + H2O [RHEA:26562]
Other members. Genes: GT755_04835 (A0A7C9NFG1), menC (GT755_31940, A0A7C9NMD2)
